Pathway: Purine metabolism - Micromys minutus (European harvest mouse)
KEGG pathway mmiu00230
Organism: Micromys minutus (European harvest mouse)
Derived from the reference map by orthology, which does not show that the pathway is active here.
Only part of this genome's gene assignments is listed here.
Class: Metabolism > Nucleotide metabolism

[Guanine ribonucleotide degradation, GMP => Urate (module M00959, partly present)]
(1) GMP => Guanosine. GMP + H2O <=> Guanosine + Orthophosphate (R01227, EC 3.1.3.5). Catalysed by 5'-nucleotidase: NT5C2 (308416468), NT5C (308425042), NT5M (308426725), NT5C1B (308437566).
(2) Guanosine <=> Guanine. Reaction R02147.
(3) Guanine => Xanthine. Reaction R01676.
(4) Xanthine => Urate. Xanthine + NAD+ + H2O <=> Urate + NADH + H+ (R02103, EC 1.17.1.4). Catalysed by xanthine dehydrogenase/oxidase: XDH (308438025). Alternatively: Xanthine + H2O + Oxygen <=> Urate + Hydrogen peroxide (R02107, EC 1.17.3.2). Catalysed by xanthine dehydrogenase/oxidase: XDH.

[Further reactions]
  5-Phosphoribosylamine => 5'-Phosphoribosylglycinamide. ATP + 5-Phosphoribosylamine + Glycine <=> ADP + Orthophosphate + 5'-Phosphoribosylglycinamide (R04144, EC 6.3.4.13). Catalysed by phosphoribosylamine--glycine ligase / phosphoribosylglycinamide formyltransferase / phosphoribosylformylglycinamidine cyclo-ligase: GART (308422646).
  5'-Phosphoribosylglycinamide => 5'-Phosphoribosyl-N-formylglycinamide. 10-Formyltetrahydrofolate + 5'-Phosphoribosylglycinamide <=> Tetrahydrofolate + 5'-Phosphoribosyl-N-formylglycinamide (R04325, EC 2.1.2.2). Catalysed by phosphoribosylamine--glycine ligase / phosphoribosylglycinamide formyltransferase / phosphoribosylformylglycinamidine cyclo-ligase: GART.
  5'-Phosphoribosyl-N-formylglycinamide => 2-(Formamido)-N1-(5'-phosphoribosyl)acetamidine. ATP + 5'-Phosphoribosyl-N-formylglycinamide + L-Glutamine + H2O <=> ADP + Orthophosphate + 2-(Formamido)-N1-(5'-phosphoribosyl)acetamidine + L-Glutamate (R04463, EC 6.3.5.3). Catalysed by phosphoribosylformylglycinamidine synthase: PFAS (308425138).
  2-(Formamido)-N1-(5'-phosphoribosyl)acetamidine => Aminoimidazole ribotide. ATP + 2-(Formamido)-N1-(5'-phosphoribosyl)acetamidine <=> ADP + Orthophosphate + Aminoimidazole ribotide (R04208, EC 6.3.3.1). Catalysed by phosphoribosylamine--glycine ligase / phosphoribosylglycinamide formyltransferase / phosphoribosylformylglycinamidine cyclo-ligase: GART.
  IMP => Inosine. IMP + H2O <=> Inosine + Orthophosphate (R01126, EC 3.1.3.5). Catalysed by 5'-nucleotidase: NT5C2, NT5C, NT5M, NT5C1B.
  AMP => Adenosine. AMP + H2O <=> Adenosine + Orthophosphate (R00183, EC 3.1.3.5). Catalysed by 5'-nucleotidase: NT5C2, NT5C, NT5M, NT5C1B.
  Hypoxanthine => Xanthine. Hypoxanthine + NAD+ + H2O <=> Xanthine + NADH + H+ (R01768, EC 1.17.1.4). Catalysed by xanthine dehydrogenase/oxidase: XDH.
  Hypoxanthine => Xanthine. Hypoxanthine + Oxygen + H2O <=> Xanthine + Hydrogen peroxide (R01769, EC 1.17.3.2). Catalysed by xanthine dehydrogenase/oxidase: XDH.
  Allantoate <=> Urea. Allantoate + H2O <=> (S)-Ureidoglycolate + Urea (R02422, EC 3.5.3.4). Catalysed by allantoicase: ALLC (308438564).
  IMP => N6-(1,2-Dicarboxyethyl)-AMP. GTP + IMP + L-Aspartate <=> GDP + Orthophosphate + N6-(1,2-Dicarboxyethyl)-AMP (R01135, EC 6.3.4.4). Catalysed by adenylosuccinate synthase: ADSS2 (308429643), ADSS1 (308434340).
  Xanthosine 5'-phosphate => GMP. ATP + Xanthosine 5'-phosphate + Ammonia <=> AMP + Diphosphate + GMP (R01230, EC 6.3.5.2). Catalysed by GMP synthase (glutamine-hydrolysing): GMPS (308419728).
  Xanthosine 5'-phosphate => GMP. ATP + Xanthosine 5'-phosphate + L-Glutamine + H2O <=> AMP + Diphosphate + GMP + L-Glutamate (R01231, EC 6.3.5.2). Catalysed by GMP synthase (glutamine-hydrolysing): GMPS.
  1-(5'-Phosphoribosyl)-5-amino-4-imidazolecarboxamide <=> 5-Amino-4-imidazolecarboxyamide. 1-(5'-Phosphoribosyl)-5-amino-4-imidazolecarboxamide + Diphosphate <=> 5-Amino-4-imidazolecarboxyamide + 5-Phospho-alpha-D-ribose 1-diphosphate (R04378, EC 2.4.2.7). Catalysed by adenine phosphoribosyltransferase: APRT (308436095).
  Hypoxanthine => IMP. IMP + Diphosphate <=> Hypoxanthine + 5-Phospho-alpha-D-ribose 1-diphosphate (R01132, EC 2.4.2.8). Catalysed by hypoxanthine phosphoribosyltransferase: HPRT1 (308414471).
  dAMP <=> Deoxyadenosine. dAMP + H2O <=> Deoxyadenosine + Orthophosphate (R02088, EC 3.1.3.5). Catalysed by 5'-nucleotidase: NT5C2, NT5C, NT5M, NT5C1B.
  Adenine => 8-Hydroxyadenine. Adenine + NAD+ + H2O <=> 8-Hydroxyadenine + NADH + H+ (R12987, EC 1.17.1.4). Catalysed by xanthine dehydrogenase/oxidase: XDH.
  8-Hydroxyadenine => 2,8-Dihydroxyadenine. 8-Hydroxyadenine + NAD+ + H2O <=> 2,8-Dihydroxyadenine + NADH + H+ (R12988, EC 1.17.1.4). Catalysed by xanthine dehydrogenase/oxidase: XDH.
  8-Hydroxyadenine => 2,8-Dihydroxyadenine. 8-Hydroxyadenine + H2O + Oxygen <=> 2,8-Dihydroxyadenine + Hydrogen peroxide (R12990, EC 1.17.3.2). Catalysed by xanthine dehydrogenase/oxidase: XDH.
  Adenine => 8-Hydroxyadenine. Adenine + H2O + Oxygen <=> 8-Hydroxyadenine + Hydrogen peroxide (R12989, EC 1.17.3.2). Catalysed by xanthine dehydrogenase/oxidase: XDH.
  AMP <=> Adenine. AMP + Diphosphate <=> Adenine + 5-Phospho-alpha-D-ribose 1-diphosphate (R00190, EC 2.4.2.7). Catalysed by adenine phosphoribosyltransferase: APRT.
  Adenosine <=> AMP. ATP + Adenosine <=> ADP + AMP (R00185, EC 2.7.1.20). Catalysed by adenosine kinase: LOC308416794 (308416794), ADK (308427803).
  Xanthine => Xanthosine 5'-phosphate. Xanthosine 5'-phosphate + Diphosphate <=> Xanthine + 5-Phospho-alpha-D-ribose 1-diphosphate (R02142, EC 2.4.2.8). Catalysed by hypoxanthine phosphoribosyltransferase: HPRT1.
  Xanthosine 5'-phosphate => Xanthosine. Xanthosine 5'-phosphate + H2O <=> Xanthosine + Orthophosphate (R02719, EC 3.1.3.5). Catalysed by 5'-nucleotidase: NT5C2, NT5C, NT5M, NT5C1B.
  ADP => dADP. dADP + Thioredoxin disulfide + H2O <=> Thioredoxin + ADP (R02017, EC 1.17.4.1). Catalysed by ribonucleoside-diphosphate reductase subunit M2: RRM2B (308414151), RRM2 (308425390).
  ATP => AMP. ATP + H2O <=> AMP + Diphosphate (R00087, EC 3.6.1.9). Catalysed by ectonucleotide pyrophosphatase/phosphodiesterase family member 1/3: ENPP1 (308430044), ENPP3 (308430372).
  ATP => 3',5'-Cyclic AMP. ATP <=> 3',5'-Cyclic AMP + Diphosphate (R00089, EC 4.6.1.1). Catalysed by adenylate cyclase 5: ADCY5 (308422174).
  3',5'-Cyclic AMP => AMP. 3',5'-Cyclic AMP + H2O <=> AMP (R00191, EC 3.1.4.17, 3.1.4.53). Catalysed by cAMP-specific phosphodiesterase 4: PDE4B (308424232), PDE4C (308429737), PDE4A (308430970), PDE4D (308433572); calcium/calmodulin-dependent 3',5'-cyclic nucleotide phosphodiesterase: PDE1A (308428929), PDE1C (308432797), PDE1B (308438313).
  GMP => IMP. IMP + Ammonia + NADP+ <=> GMP + NADPH + H+ (R01134, EC 1.7.1.7). Catalysed by GMP reductase: GMPR2 (308427893), GMPR (308433759).
  Guanine => GMP. GMP + Diphosphate <=> Guanine + 5-Phospho-alpha-D-ribose 1-diphosphate (R01229, EC 2.4.2.8). Catalysed by hypoxanthine phosphoribosyltransferase: HPRT1.
  GDP => dGDP. dGDP + Thioredoxin disulfide + H2O <=> GDP + Thioredoxin (R02019, EC 1.17.4.1). Catalysed by ribonucleoside-diphosphate reductase subunit M2: RRM2B, RRM2.
  dGMP <=> Deoxyguanosine. dGMP + H2O <=> Deoxyguanosine + Orthophosphate (R01968, EC 3.1.3.5). Catalysed by 5'-nucleotidase: NT5C2, NT5C, NT5M, NT5C1B.
  GTP => GMP. GTP + H2O <=> GMP + Diphosphate (R00426, EC 3.6.1.9). Catalysed by ectonucleotide pyrophosphatase/phosphodiesterase family member 1/3: ENPP1, ENPP3.
  GTP => 3',5'-Cyclic GMP. GTP <=> 3',5'-Cyclic GMP + Diphosphate (R00434, EC 4.6.1.1, 4.6.1.2). Catalysed by adenylate cyclase 5: ADCY5; heat-stable enterotoxin receptor: GUCY2C (308418271); guanylate cyclase 2D/E: GUCY2D (308426516); guanylate cyclase 2G: LOC308418251 (308418251).
  3',5'-Cyclic GMP => GMP. 3',5'-Cyclic GMP + H2O <=> GMP (R01234, EC 3.1.4.17, 3.1.4.35). Catalysed by rod cGMP-specific 3',5'-cyclic phosphodiesterase subunit alpha: PDE6A (308423640); calcium/calmodulin-dependent 3',5'-cyclic nucleotide phosphodiesterase: PDE1A, PDE1C, PDE1B; rod cGMP-specific 3',5'-cyclic phosphodiesterase subunit beta: PDE6B (308427132); cone cGMP-specific 3',5'-cyclic phosphodiesterase subunit alpha': PDE6C (308417038); retinal cone rhodopsin-sensitive cGMP 3',5'-cyclic phosphodiesterase subunit gamma: PDE6H (308418684); cGMP-specific 3',5'-cyclic phosphodiesterase: PDE5A (308420336).
  P1,P3-Bis(5'-adenosyl) triphosphate => ADP. P1,P3-Bis(5'-adenosyl) triphosphate + H2O <=> ADP + AMP (R00187, EC 3.6.1.29). Catalysed by bis(5'-adenosyl)-triphosphatase: FHIT (308428450); ectonucleotide pyrophosphatase/phosphodiesterase family member 4: ENPP4 (308420984).
  ADP-ribose => D-Ribose 5-phosphate. ADP-ribose + H2O <=> AMP + D-Ribose 5-phosphate (R01054, EC 3.6.1.13). Catalysed by ADP-ribose diphosphatase / 8-oxo-dGDP phosphatase / ADP-D-ribose pyrophosphorylase: NUDT5 (308421420).
  alpha-D-Ribose 1-phosphate <=> D-Ribose 5-phosphate (R01057, EC 5.4.2.2). Catalysed by phosphoglucomutase: PGM1 (308424556).

[Modules complete in this genome]
  De novo purine biosynthesis, PRPP + glutamine => IMP (M00048)
  Adenine ribonucleotide biosynthesis, IMP => ADP,ATP (M00049)
